FMN biosynthesis in Anaerocolumna chitinilytica

Class: Cofactor biosynthesis. Proteins placed by automatic annotation (unreviewed entries).

Sub-pathway: FMN from riboflavin (ATP route)
Step 1 of 1: riboflavin kinase (EC 2.7.1.26); FAD synthase (EC 2.7.7.2). Genes: ribC_1 (bsdcttw_31390, A0A7I8DNW9)
  riboflavin + ATP = FMN + ADP + H(+) [RHEA:14357]
  FMN + ATP + H(+) = FAD + diphosphate [RHEA:17237]
